A KEGG organism pathway
Organism: Paraburkholderia sabiae (Prokaryotes > Bacteria > Betaproteobacteria > Paraburkholderia)
Genes are placed on KEGG's reference pathway by orthology. The organism may not use every step.

[Reactions]
  N6-Hydroxy-L-lysine => N6-Acetyl-N6-hydroxy-L-lysine. Acetyl-CoA + N6-Hydroxy-L-lysine <=> CoA + N6-Acetyl-N6-hydroxy-L-lysine (R03168, EC 2.3.1.102). Catalysed by acetyl CoA:N6-hydroxylysine acetyl transferase: QEN71_15775, QEN71_15790.
  Links L-Aspartate 4-semialdehyde and L-2,4-Diaminobutanoate. L-Glutamate + L-Aspartate 4-semialdehyde <=> 2-Oxoglutarate + L-2,4-Diaminobutanoate (R06977, EC 2.6.1.76). Catalysed by diaminobutyrate-2-oxoglutarate transaminase: ectB (QEN71_42600).

The pathway described above: Biosynthesis of various siderophores - Paraburkholderia sabiae
KEGG pathway psaa00975
Class: Metabolism > Biosynthesis of other secondary metabolites
